Organism: Hordeum vulgare
Source: MapMan bin assignment (PLAZA 5.0)

Genes assigned to this bin (1):
- Horvu_MOREX_5H01G133300

MapMan bin: Protein translocation > nucleus > nucleocytoplasmic transport > nuclear pore complex (NPC) > linker subcomplex > scaffold nucleoporin (NUP93)
Identifier: 23.5.1.1.3.1
Parent bin: Protein translocation > nucleus > nucleocytoplasmic transport > nuclear pore complex (NPC) > linker subcomplex
